Organism: Burkholderia lata. Proteins placed by automatic annotation (unreviewed entries).

Sub-pathway: 5-oxo-4,5-dihydro-2-furylacetate from catechol
Step 1 of 3: catechol 1,2-dioxygenase (EC 1.13.11.1). Genes: Bcep18194_B2329 (Q393C6), Bcep18194_C7045 (Q39N76)
  catechol + O2 = cis,cis-muconate + 2 H(+) [RHEA:23852]
Step 3 of 3: muconolactone Delta-isomerase (EC 5.3.3.4). Genes: Bcep18194_B2330 (Q393C5)
  (S)-muconolactone = (4,5-dihydro-5-oxofuran-2-yl)-acetate [RHEA:12348]

Pathway: beta-ketoadipate pathway (aromatic compound metabolism) in Burkholderia lata.
